Hexose metabolism in Sanguibacteroides justesenii

Class: Carbohydrate metabolism. Proteins placed by automatic annotation (unreviewed entries).

Member: aldose 1-epimerase (EC 5.1.3.3). Genes: BA92_06525 (A0A0C3ME21)
  alpha-D-glucose = beta-D-glucose [RHEA:10264]
